CTP biosynthesis via de novo pathway in Streptomyces bingchenggensis BCW-1

Class: Pyrimidine metabolism. Proteins placed by automatic annotation (unreviewed entries).

Sub-pathway: UDP from UMP (UMPK route)
Step 1 of 1: UMP kinase (EC 2.7.4.22). Genes: pyrH (SBI_03449, D7CC51)
  UMP + ATP = UDP + ADP [RHEA:24400]

Sub-pathway: CTP from UDP
Step 2 of 2: CTP synthase (glutamine hydrolyzing) (EC 6.3.4.2). Genes: pyrG (SBI_08235, D7BR03), pyrG (SBI_02819, D7C2Q7)
  UTP + L-glutamine + ATP + H2O = CTP + L-glutamate + ADP + phosphate + 2 H(+) [RHEA:26426]
  L-glutamine + H2O = L-glutamate + NH4(+) [RHEA:15889]
  UTP + NH4(+) + ATP = CTP + ADP + phosphate + 2 H(+) [RHEA:16597]
